Organism: Ruegeria marina. Proteins placed by automatic annotation (unreviewed entries).

Sub-pathway: IMP from hypoxanthine
Step 1 of 1: hypoxanthine phosphoribosyltransferase (EC 2.4.2.8). Genes: SAMN04488239_101282 (A0A1G6J5W2)
  IMP + diphosphate = hypoxanthine + 5-phospho-alpha-D-ribose 1-diphosphate [RHEA:17973]
  GMP + diphosphate = guanine + 5-phospho-alpha-D-ribose 1-diphosphate [RHEA:25424]

Pathway: IMP biosynthesis via salvage pathway (purine metabolism) in Ruegeria marina.
